# Sphingolipid metabolism - Cutibacterium acnes TypeIA2 P.acn31
KEGG pathway pax00600
Organism: Cutibacterium acnes TypeIA2 P.acn31 (Prokaryotes > Bacteria > Actinomycetota > Cutibacterium)
Genes are placed on KEGG's reference pathway by orthology. The organism may not use every step.
Class: Metabolism > Lipid metabolism

## Reactions
- Gangliotriaosylceramide-II3 sulfate => Lactosylceramide sulfate. Gangliotriaosylceramide-II3 sulfate + H2O <=> Lactosylceramide sulfate + N-Acetyl-D-galactosamine (R12963, EC 3.2.1.52). Catalysed by hexosaminidase: TIA2EST36_00325.
- GM4 => Galactosylceramide. Galactosylceramide + N-Acetylneuraminate <=> GM4 + H2O (R04018, EC 3.2.1.18). Catalysed by sialidase-1: TIA2EST36_03425, TIA2EST36_03430, TIA2EST36_07805.
- Globoside => alpha-D-Galactosyl-(1->4)-beta-D-galactosyl-(1->4)-beta-D-glucosyl-(1<->1)-ceramide. alpha-D-Galactosyl-(1->4)-beta-D-galactosyl-(1->4)-beta-D-glucosyl-(1<->1)-ceramide + N-Acetyl-D-galactosamine <=> Globoside + H2O (R04184, EC 3.2.1.52). Catalysed by hexosaminidase: TIA2EST36_00325.
- N-Acetyl-D-galactosaminyl-(N-acetylneuraminyl)-D-galactosyl-D-glucosylceramide => GM3. N-Acetyl-D-galactosaminyl-(N-acetylneuraminyl)-D-galactosyl-D-glucosylceramide + H2O <=> GM3 + N-Acetyl-D-galactosamine (R04586, EC 3.2.1.52). Catalysed by hexosaminidase: TIA2EST36_00325.
- GM3 => Lactosylceramide. Lactosylceramide + N-Acetylneuraminate <=> GM3 + H2O (R03491, EC 3.2.1.18). Catalysed by sialidase-1: TIA2EST36_03425, TIA2EST36_03430, TIA2EST36_07805.
- GA2 => Lactosylceramide. GA2 + H2O <=> Lactosylceramide + N-Acetyl-D-galactosamine (R03492, EC 3.2.1.52). Catalysed by hexosaminidase: TIA2EST36_00325.
